# Tryptophan metabolism - Comamonas flocculans
KEGG pathway cof00380
Organism: Comamonas flocculans (Prokaryotes > Bacteria > Betaproteobacteria > Comamonas)
Projected from a reference pathway through KEGG orthologs, so not all of it need apply to this organism.
Class: Metabolism > Amino acid metabolism

## Reactions
- 2-Aminomuconate semialdehyde => 2-Aminomuconate. 2-Aminomuconate semialdehyde + NAD+ + H2O <=> 2-Aminomuconate + H+ + NADH (R03889, EC 1.2.1.32). Catalysed by aminomuconate-semialdehyde/2-hydroxymuconate-6-semialdehyde dehydrogenase: FOZ74_08295.
- L-Tryptophan => Indole. L-Tryptophan + H2O <=> Indole + Pyruvate + Ammonia (R00673, EC 4.1.99.1). Catalysed by tryptophanase: FOZ74_12240.
- 3-Hydroxyanthranilate => Cinnavalininate. 2 3-Hydroxyanthranilate + 4 Oxygen <=> Cinnavalininate + 2 Superoxide + 2 Hydrogen peroxide + 2 H+ (R02670, EC 1.11.1.6). Catalysed by catalase: FOZ74_03960.
- Indolepyruvate => Indole-3-acetaldehyde. Indolepyruvate <=> Indole-3-acetaldehyde + CO2 (R01974, EC 4.1.1.74). Catalysed by indolepyruvate decarboxylase: ipdC (FOZ74_12250).
- 3-Hydroxykynurenamine => 4,8-Dihydroxyquinoline. 3-Hydroxykynurenamine + Oxygen <=> 4,8-Dihydroxyquinoline + Ammonia + Hydrogen peroxide (R04907, EC 1.4.3.4). Catalysed by monoamine oxidase: FOZ74_12580.
- 2-Oxoadipate => Glutaryl-CoA. 2-Oxoadipate + CoA + NAD+ <=> Glutaryl-CoA + CO2 + NADH + H+ (R01933, EC 1.2.1.-). Catalysed by dihydrolipoyl dehydrogenase: lpdA (FOZ74_00045), lpdA (FOZ74_09335), lpdA (FOZ74_11355); 2-oxoglutarate dehydrogenase E2 component (dihydrolipoamide succinyltransferase): odhB (FOZ74_11350).
- Glutaryl-CoA => Crotonoyl-CoA. Glutaryl-CoA + Electron-transferring flavoprotein <=> Crotonoyl-CoA + Reduced electron-transferring flavoprotein + CO2 (R02488, EC 1.3.8.6). Catalysed by glutaryl-CoA dehydrogenase: FOZ74_00665.
- Crotonoyl-CoA => (S)-3-Hydroxybutanoyl-CoA. (S)-3-Hydroxybutanoyl-CoA <=> Crotonoyl-CoA + H2O (R03026, EC 4.2.1.17). Catalysed by enoyl-CoA hydratase: FOZ74_04650; 3-hydroxyacyl-CoA dehydrogenase / enoyl-CoA hydratase / 3-hydroxybutyryl-CoA epimerase: FOZ74_09840.
- (S)-3-Hydroxybutanoyl-CoA => Acetoacetyl-CoA. (S)-3-Hydroxybutanoyl-CoA + NAD+ <=> Acetoacetyl-CoA + NADH + H+ (R01975, EC 1.1.1.35). Catalysed by 3-hydroxyacyl-CoA dehydrogenase / enoyl-CoA hydratase / 3-hydroxybutyryl-CoA epimerase: FOZ74_09840.
- Acetoacetyl-CoA => Acetyl-CoA. 2 Acetyl-CoA <=> CoA + Acetoacetyl-CoA (R00238, EC 2.3.1.9). Catalysed by acetyl-CoA C-acetyltransferase: FOZ74_04830, FOZ74_07490, FOZ74_09845, FOZ74_14675.
- 5-Hydroxykynurenamine => 4,6-Dihydroxyquinoline. 5-Hydroxykynurenamine + H2O + Oxygen <=> 4,6-Dihydroxyquinoline + Ammonia + Hydrogen peroxide + H2O (R04908, EC 1.4.3.4). Catalysed by monoamine oxidase: FOZ74_12580.
- Serotonin => 5-Hydroxyindoleacetaldehyde. Serotonin + H2O + Oxygen <=> 5-Hydroxyindoleacetaldehyde + Ammonia + Hydrogen peroxide (R02908, EC 1.4.3.4). Catalysed by monoamine oxidase: FOZ74_12580.
- Tryptamine => Indole-3-acetaldehyde. Tryptamine + H2O + Oxygen <=> Indole-3-acetaldehyde + Ammonia + Hydrogen peroxide (R02173, EC 1.4.3.4). Catalysed by monoamine oxidase: FOZ74_12580.
